Cryptococcus neoformans var. grubii H99 (sysyboom/iCNG99): Porphyrin metabolism
Organism: Cryptococcus neoformans
25 reactions and 18 genes.

1. L-glutamate:tRNA(Glu) ligase (AMP-forming) (R05578_c), EC 6.1.1.17, 6.1.1.24
   tRNA(Glu) + L-Glutamate + ATP -> L-Glutamyl-tRNA(Glu) + H+ + Diphosphate + AMP  (cytoplasm)
   Genes: CNAG_07563 or CNAG_04082 or CNAG_05978
   Note: homology;annotation

2. L-glutamate:tRNA(Glu) ligase (AMP-forming) (R05578_m), EC 6.1.1.17, 6.1.1.24
   tRNA(Glu) + L-Glutamate + ATP -> L-Glutamyl-tRNA(Glu) + H+ + Diphosphate + AMP  (mitochondria)
   Genes: CNAG_07563 or CNAG_04082 or CNAG_05978
   Note: homology;annotation

3. Uroporphyrinogen I carboxy-lyase (R04972_c), EC 4.1.1.37
   Uroporphyrinogen I + 4 H+ -> Coproporphyrinogen I + 4 CO2  (cytoplasm)
   Genes: CNAG_06799
   Note: homology;annotation

4. S-adenosyl-L-methionine:uroporphyrin-III C-methyltransferase (R03947_c), EC 1.3.1.76
   Precorrin 2 + NAD+ -> Sirohydrochlorin + NADH + 2 H+  (cytoplasm)
   Genes: CNAG_05898
   Note: homology;annotation

5. S-Adenosyl-L-methionine:uroporphyrin-III C-methyltransferase (R02864_c), EC 4.99.1.4
   Sirohydrochlorin + Fe2+ -> Siroheme  (cytoplasm)
   Genes: CNAG_05898
   Note: homology;annotation

6. S-adenosyl-L-methionine:uroporphyrin-III C-methyltransferase (R03947_m), EC 1.3.1.76
   Precorrin 2 + NAD+ -> Sirohydrochlorin + NADH + 2 H+  (mitochondria)
   Genes: CNAG_05898
   Note: homology;annotation

7. S-Adenosyl-L-methionine:uroporphyrin-III C-methyltransferase (R02864_m), EC 4.99.1.4
   Sirohydrochlorin + Fe2+ -> Siroheme  (mitochondria)
   Genes: CNAG_05898
   Note: homology;annotation

8. protoheme,reduced ferredoxin:oxygen oxidoreductase (alpha-methene-oxidizing, hydroxylating) (R11579_c), EC 1.14.15.20
   6 Reduced ferredoxin + 3 Oxygen + Heme -> 6 Oxidized ferredoxin + 3 H2O + Fe2+ + CO + Biliverdin  (cytoplasm)
   Genes: CNAG_05852

9. Fe(II):oxygen oxidoreductase; (R00078_m), EC 1.16.3.1
   Oxygen + 4 H+ + 4 Fe2+ -> 2 H2O + 4 Fe3+  (mitochondria)
   Genes: CNAG_05011

10. succinyl-CoA:glycine C-succinyltransferase (decarboxylating) (R00830_m), EC 2.3.1.37
   Succinyl-CoA + H+ + Glycine -> CoA + CO2 + 5-Aminolevulinate  (mitochondria)
   Genes: CNAG_03939
   Note: homology;annotation

11. 5-aminolevulinate hydro-lyase (adding 5-aminolevulinate and cyclizing; porphobilinogen-forming) (R00036_m), EC 4.2.1.24
   2 5-Aminolevulinate -> Porphobilinogen + 2 H2O + H+  (mitochondria)
   Genes: CNAG_00345
   Note: homology;annotation

12. coproporphyrinogen-III:oxygen oxidoreductase (coproporphyrin-forming) (R04178_m), EC 1.3.3.15
   3 Oxygen + Coproporphyrinogen III -> 3 Hydrogen peroxide + Coproporphyrin III  (mitochondria)
   Genes: CNAG_03187
   Note: homology;annotation

13. Fe-coproporphyrin-III ferro-lyase (coproporphyrin-III-forming) (R11329_m), EC 4.99.1.9
   Fe2+ + Coproporphyrin III -> Fe-coproporphyrin III  (mitochondria)
   Genes: CNAG_05809
   Note: homology;annotation

14. Coproporphyrinogen:oxygen oxidoreductase(decarboxylating) (R03220_m), EC 1.3.3.3
   Oxygen + 2 H+ + Coproporphyrinogen III -> Protoporphyrinogen IX + 2 H2O + 2 CO2  (mitochondria)
   Genes: CNAG_02460
   Note: homology;annotation

15. protoporphyrinogen-IX:oxygen oxidoreductase (R03222_m), EC 1.3.3.4
   Protoporphyrinogen IX + 3 Oxygen -> Protoporphyrin + 3 Hydrogen peroxide  (mitochondria)
   Genes: CNAG_03187
   Note: homology;annotation

16. protoheme ferro-lyase (protoporphyrin-forming) (R00310_m), EC 4.98.1.1
   Protoporphyrin + Fe2+ <-> Heme  (mitochondria)
   Genes: CNAG_05809
   Note: homology;annotation

17. (2E,6E)-farnesyl-diphosphate:protoheme IX farnesyltranstransferase (R07411_m), EC 2.5.1.141
   trans,trans-Farnesyl diphosphate + Heme + H2O -> Heme O + H+ + Diphosphate  (mitochondria)
   Genes: CNAG_05149
   Note: homology;annotation

18. ferroheme o:acceptor C-81-oxidoreductase (heme a-forming) (R07412_m), EC 1.17.99.9
   Heme O + H2O + H+ + 2 Acceptor -> 2 Reduced acceptor + Heme A  (mitochondria)
   Genes: CNAG_06063
   Note: homology;annotation

19. 5-aminolevulinate hydro-lyase (adding 5-aminolevulinate and cyclizing; porphobilinogen-forming) (R00036_c), EC 4.2.1.24
   2 5-Aminolevulinate -> Porphobilinogen + 2 H2O + H+  (cytoplasm)
   Genes: CNAG_00345
   Note: homology;annotation

20. porphobilinogen:(4-[2-carboxyethyl]-3-[carboxymethyl]pyrrol-2-yl)methyltransferase (hydrolysing); (R00084_c), EC 2.5.1.61
   4 Porphobilinogen + H2O -> Hydroxymethylbilane + 4 Ammonia  (cytoplasm)
   Genes: CNAG_01721
   Note: homology;annotation

21. Hydroxymethylbilane hydro-lyase(cyclizing) (R03165_c), EC 4.2.1.75
   Hydroxymethylbilane -> Uroporphyrinogen III + H2O  (cytoplasm)
   Genes: CNAG_01908
   Note: homology;annotation

22. Uroporphyrinogen-III carboxy-lyase (R03197_c), EC 4.1.1.37
   Uroporphyrinogen III + 4 H+ -> Coproporphyrinogen III + 4 CO2  (cytoplasm)
   Genes: CNAG_06799
   Note: homology;annotation

23. 5-aminolevulinate hydro-lyase (adding 5-aminolevulinate and cyclizing; porphobilinogen-forming) (R00036_n), EC 4.2.1.24
   2 5-Aminolevulinate -> Porphobilinogen + 2 H2O + H+  (nucleus)
   Genes: CNAG_00345
   Note: homology;annotation

24. Cytochrome c apocytochrome-c-lyase (R02480_c), EC 4.4.1.17
   Heme + Apocytochrome c -> Cytochrome c  (cytoplasm)
   Genes: CNAG_00022 or CNAG_05875
   Note: homology;annotation

25. Cytochrome c apocytochrome-c-lyase (R02480_n), EC 4.4.1.17
   Heme + Apocytochrome c -> Cytochrome c  (nucleus)
   Genes: CNAG_00022 or CNAG_05875
   Note: homology;annotation

Genes: CNAG_07563, CNAG_04082, CNAG_05978, CNAG_06799, CNAG_06063, CNAG_05898, CNAG_05852, CNAG_05809, CNAG_05149, CNAG_05011, CNAG_03939, CNAG_03187, CNAG_02460, CNAG_01908, CNAG_01721, CNAG_00345, CNAG_00022, CNAG_05875